MapMan bin: Coenzyme metabolism > iron-sulfur cluster assembly machinery > plastidial SUF system > assembly phase > glutaredoxin maturation factor (GRXS14)
Species: Lotus japonicus
Database: MapMan bin assignment (MapMan store resource 543)
Identifier: 7.11.1.1.3
Parent bin: Coenzyme metabolism > iron-sulfur cluster assembly machinery > plastidial SUF system > assembly phase

Genes assigned to this bin (1):
- lotjagi1g1v0483500
